Tricarboxylic acid cycle in Desulfosporosinus meridiei DSM 13257

Class: Carbohydrate metabolism. Proteins placed by automatic annotation (unreviewed entries).

Sub-pathway: isocitrate from oxaloacetate
Step 1 of 2: citrate synthase (unknown stereospecificity) (EC 2.3.3.16); citrate (Si)-synthase (EC 2.3.3.1). Genes: Desmer_3118 (J7ITG7)
  oxaloacetate + acetyl-CoA + H2O = citrate + CoA + H(+) [RHEA:16845]

Sub-pathway: succinate from succinyl-CoA (ligase route)
Step 1 of 1: succinate--CoA ligase (ADP-forming) (EC 6.2.1.5); succinate--CoA ligase (GDP-forming) (EC 6.2.1.4). Genes: sucC (Desmer_0853, J7IMU2), sucD (Desmer_0854, J7IW08)
  succinate + ATP + CoA = succinyl-CoA + ADP + phosphate [RHEA:17661]
  GTP + succinate + CoA = succinyl-CoA + GDP + phosphate [RHEA:22120]

Not placed at a step:
Other members. Genes: Desmer_0196 (J7IU96), Desmer_2869 (J7IX86)
